GDP-L-fucose biosynthesis via de novo pathway in Serendipita vermifera MAFF 305830

Class: Nucleotide-sugar biosynthesis. Proteins placed by automatic annotation (unreviewed entries).

Other members. Genes: M408DRAFT_329829 (A0A0C2WNV2)
